A KEGG organism pathway
Organism: Kitasatospora hibisci (Prokaryotes > Bacteria > Actinomycetota > Kitasatospora)
Genes are placed on KEGG's reference pathway by orthology. The organism may not use every step.
Only part of this genome's gene assignments is listed here.

Reaction sequence 1
1. beta-D-Glucose 6-phosphate => D-Glucono-1,5-lactone 6-phosphate. beta-D-Glucose 6-phosphate + NADP+ <=> D-Glucono-1,5-lactone 6-phosphate + NADPH + H+ (R02736, EC 1.1.1.363, 1.1.1.49). Catalysed by glucose-6-phosphate 1-dehydrogenase: zwf (ACF9IK_01020), zwf (ACF9IK_10585). Alternatively: beta-D-Glucose 6-phosphate + NAD+ <=> D-Glucono-1,5-lactone 6-phosphate + NADH + H+ (R10907, EC 1.1.1.363). Catalysed by glucose-6-phosphate 1-dehydrogenase: zwf.
2. D-Glucono-1,5-lactone 6-phosphate => 6-Phospho-D-gluconate. D-Glucono-1,5-lactone 6-phosphate + H2O <=> 6-Phospho-D-gluconate (R02035, EC 3.1.1.31). Catalysed by 6-phosphogluconolactonase: pgl (ACF9IK_10595).
3. 6-Phospho-D-gluconate => D-Ribulose 5-phosphate. 6-Phospho-D-gluconate + NADP+ <=> D-Ribulose 5-phosphate + CO2 + NADPH + H+ (R01528, EC 1.1.1.44). Catalysed by 6-phosphogluconate dehydrogenase: gnd (ACF9IK_17635). Alternatively: 6-Phospho-D-gluconate + NAD+ <=> D-Ribulose 5-phosphate + CO2 + NADH + H+ (R10221, EC 1.1.1.343). Catalysed by 6-phosphogluconate dehydrogenase: gnd.
4. D-Ribulose 5-phosphate <=> D-Xylulose 5-phosphate (R01529, EC 5.1.3.1). Catalysed by ribulose-phosphate 3-epimerase: rpe (ACF9IK_28895).
5. From the product of step 3: D-Ribulose 5-phosphate <=> D-Ribose 5-phosphate. D-Ribose 5-phosphate <=> D-Ribulose 5-phosphate (R01056, EC 5.3.1.6). Catalysed by ribose 5-phosphate isomerase B: ACF9IK_24175.
6. D-Ribose 5-phosphate + D-Xylulose 5-phosphate <=> Sedoheptulose 7-phosphate + D-Glyceraldehyde 3-phosphate. Sedoheptulose 7-phosphate + D-Glyceraldehyde 3-phosphate <=> D-Ribose 5-phosphate + D-Xylulose 5-phosphate (R01641, EC 2.2.1.1). Catalysed by transketolase: ACF9IK_26745.
7. Sedoheptulose 7-phosphate + D-Glyceraldehyde 3-phosphate <=> D-Erythrose 4-phosphate + D-Fructose 6-phosphate (R08575, EC 2.2.1.2). Catalysed by transaldolase: tal (ACF9IK_10580).
8. D-Erythrose 4-phosphate + D-Xylulose 5-phosphate <=> D-Fructose 6-phosphate + D-Glyceraldehyde 3-phosphate. D-Fructose 6-phosphate + D-Glyceraldehyde 3-phosphate <=> D-Erythrose 4-phosphate + D-Xylulose 5-phosphate (R01067, EC 2.2.1.1). Catalysed by transketolase: ACF9IK_26745.
9. D-Fructose 6-phosphate <=> alpha-D-Glucose 6-phosphate. alpha-D-Glucose 6-phosphate <=> D-Fructose 6-phosphate (R13199, EC 5.3.1.9). Catalysed by glucose-6-phosphate isomerase: pgi (ACF9IK_23555).
10. alpha-D-Glucose 6-phosphate <=> beta-D-Glucose 6-phosphate (R02739, EC 5.3.1.9). Catalysed by glucose-6-phosphate isomerase: pgi.

Further reactions
* D-Fructose 1,6-bisphosphate <=> D-Glyceraldehyde 3-phosphate. D-Fructose 1,6-bisphosphate <=> Glycerone phosphate + D-Glyceraldehyde 3-phosphate (R01068, EC 4.1.2.13). Catalysed by fructose-bisphosphate aldolase, class II: fbaA (ACF9IK_18060).
* D-Fructose 1,6-bisphosphate => D-Fructose 6-phosphate. D-Fructose 1,6-bisphosphate + H2O <=> D-Fructose 6-phosphate + Orthophosphate (R00762, EC 3.1.3.11). Catalysed by fructose-1,6-bisphosphatase II: glpX (ACF9IK_14075).
* alpha-D-Glucose 6-phosphate <=> beta-D-Fructose 6-phosphate (R02740, EC 5.3.1.9). Catalysed by glucose-6-phosphate isomerase: pgi.
* alpha-D-Ribose 1-phosphate <=> D-Ribose 5-phosphate (R01057, EC 5.4.2.2). Catalysed by phosphoglucomutase: pgm (ACF9IK_02725).
* 2-Deoxy-D-ribose 5-phosphate <=> D-Glyceraldehyde 3-phosphate. 2-Deoxy-D-ribose 5-phosphate <=> D-Glyceraldehyde 3-phosphate + Acetaldehyde (R01066, EC 4.1.2.4). Catalysed by deoxyribose-phosphate aldolase: deoC (ACF9IK_22240).

Name of this pathway: Pentose phosphate pathway - Kitasatospora hibisci
KEGG pathway knb00030
Class: Metabolism > Carbohydrate metabolism

Modules complete in this genome
* Pentose phosphate pathway (Pentose phosphate cycle) (M00004)
* Pentose phosphate pathway, oxidative phase, glucose-6P => ribulose-5P (M00006)
* Pentose phosphate pathway, non-oxidative phase, fructose-6P => ribose-5P (M00007)
